Hexose metabolism in Sphaerotilus montanus

Class: Carbohydrate metabolism. Proteins placed by automatic annotation (unreviewed entries).

Member: aldose 1-epimerase (EC 5.1.3.3). Genes: BDD16_003788 (A0A7Y9R4C0)
  alpha-D-glucose = beta-D-glucose [RHEA:10264]
